Pathway: Phenylalanine metabolism - Cellvibrio sp. PSBB006
KEGG pathway cell00360
Organism: Cellvibrio sp. PSBB006 (Prokaryotes > Bacteria > other Gammaproteobacteria > Cellvibrio)
The steps and any description are KEGG's general ones. This genome's genes are matched to them by orthology.
Class: Metabolism > Amino acid metabolism

Reactions:
* Phenylpyruvate <=> L-Phenylalanine. L-Phenylalanine + 2-Oxoglutarate <=> Phenylpyruvate + L-Glutamate (R00694, EC 2.6.1.1, 2.6.1.9). Catalysed by aspartate aminotransferase: CBR65_19115; histidinol-phosphate aminotransferase: CBR65_19125.
* 2-Phenylacetamide => Phenylacetic acid. 2-Phenylacetamide + H2O <=> Phenylacetic acid + Ammonia (R02540, EC 3.5.1.4). Catalysed by amidase: CBR65_01560.
* L-Phenylalanine => 2-Phenylacetamide. L-Phenylalanine + Oxygen <=> 2-Phenylacetamide + CO2 (R00698, EC 1.11.1.21). Catalysed by catalase-peroxidase: CBR65_19545.
